# Solute transport > channels > calcium-permeable channel (OSCA)

Organism: Beta vulgaris
Source: MapMan bin assignment (PLAZA 5.0)

Genes assigned to this bin (8):
EL10Ac7g17202, EL10Ac2g03020, EL10Ac2g02841, EL10Ac2g02932, EL10Ac8g19554, EL10Ac5g11985, EL10Ac8g20119, EL10Ac6g13266

Identifier: 24.3.7
Parent bin: Solute transport > channels
